Polypeptide chain elongation in Neolentinus lepideus HHB14362 ss-1

Class: Protein biosynthesis. Proteins placed by automatic annotation (unreviewed entries).

Member. Genes: NEOLEDRAFT_1179552 (A0A165RMM1)
  ATP + H2O = ADP + phosphate + H(+) [RHEA:13065]
Other members. Genes: MEF1 (NEOLEDRAFT_320692, A0A165VV80)
